A KEGG organism pathway
Organism: Pieris napi (green-veined white) (Eukaryotes > Animals > Insects > Lepidoptera)
Genes are placed on KEGG's reference pathway by orthology. The organism may not use every step.

Interactions and regulation (reference wiring, genes placed by orthology):
Notum inhibits Wnt6 group (Wnt6, Wnt2, Wnt10, wg, 125059285 [WNT4], 125052989 [WNT5], 125061873 [WNT11]).
Wnt6 group activates fz4 group (fz4, fz2, fz, 125060800 [FZD9_10]) and arr.
arr binds fz4 group.
fz4 group acts indirectly on dsh.
dsh inhibits sgg.
dsh binds CkIIalpha/125063271 [CSNK2B]/125063531 [CSNK2B].
sgg inhibits arm by phosphorylation.
arm activates pan.
pan induces expression of Myc, Jra and cycD/125061402 [CCND3].
Pka-C1 group (Pka-C1, 125061431 [PKA], 125061433 [PKA], 125061434 [PKA], 125050890 [PKA]) binds Psn.
Pka-C1 group inhibits sgg.
Pka-C1 group phosphorylates arm.
Psn activates arm.
CKIalpha binds Axn and arm.
Axn binds dco, dsh, sgg, 125049971 [APC] and arm.
125049971 [APC] binds arm and dsh.
125052495 [LZTS2] inhibits arm.
Tak1 phosphorylates nmo.
nmo inhibits pan by phosphorylation.
pont binds pan and arm.
Med activates pan.
nej binds pan.
shf inhibits Wnt6 group.
125053898 [BAMBI] activates arr and fz4 group by binding.
125053898 [BAMBI] activates dsh.
nkd activates dsh.
nkd inhibits dsh.
dsh acts indirectly on RhoL/Mtl/Rac1.
dsh binds Vang and esn.
esn binds Vang.
RhoL/Mtl/Rac1 activates bsk.
125049971 [APC] binds SkpA.
SkpA binds ebi/125062450 [TBL1].
ebi/125062450 [TBL1] binds 125049971 [APC].
ebi/125062450 [TBL1] ubiquitinates arm.
125049987 [SIAH1]/125049172 [SIAH1] binds 125060814 [CACYBP] and arm.
125060814 [CACYBP] binds SkpA.
slmb ubiquitinates arm.
slmb binds SkpA.
SkpA binds Cul1.
Cul1 binds Roc1a.
CtBP inhibits pan.
Gro/125050247 [GRO] inhibits pan.
p120ctn inhibits pan.
Rho1 acts indirectly on bsk.
Rho1 dissociates from DAAM.
DAAM binds dsh.
125061873 [WNT11] activates fz4 group.
fz4 group binds Ror and dnt/Drl-2.
125052989 [WNT5] activates fz4 group.
fz4 group acts indirectly on norpA/Plc21C.
norpA/Plc21C is linked to CaMKII, Cna/CanB and Pkc53E via Calcium cation.

Genes:
wg (125051140): protein Wnt-1 [K03209]
125059285: protein Wnt-1-like [K00408]
125052989: protein Wnt-5b-like [K00444]
Wnt6 (125051244): protein Wnt-6 [K00445]
Wnt2 (125052906): protein Wnt-7b isoform X1 [K00572]
Wnt10 (125051365): protein Wnt-10a [K01357]
125061873: protein Wnt-11-like [K01384]
Notum (125061394): palmitoleoyl-protein carboxylesterase NOTUM [K19882; EC 3.1.1.98]
shf (125060048): protein shifted isoform X1 [K01691]
dally (125061831): division abnormally delayed protein isoform X1 [K02306]
rk (125061691): lutropin-choriogonadotropic hormone receptor isoform X1 [K08399]
fz (125056459): frizzled-7 isoform X1 [K02432]
fz4 (125060906): frizzled-4 [K02354]
fz2 (125048604): frizzled-2 [K02375]
125060800: frizzled-10 [K02842]
arr (125057850): low-density lipoprotein receptor-related protein 6 [K03068]
125053898: BMP and activin membrane-bound inhibitor homolog [K10162]
dco (125057027): casein kinase I [K08960; EC 2.7.11.1]
dsh (125058632): segment polarity protein dishevelled homolog DVL-3 [K02353]
CkIIalpha (125050326): casein kinase II subunit alpha isoform X1 [K03097; EC 2.7.11.1]
125063271: casein kinase II subunit beta-like [K03115]
125063531: casein kinase II subunit beta isoform X1 [K03115]
nkd (125054122): protein naked cuticle homolog [K03213]
sgg (125051966): glycogen synthase kinase-3 beta-like isoform X1 [K03083; EC 2.7.11.26]
arm (125052964): armadillo segment polarity protein isoform X1 [K02105]
Axn (125051143): axin isoform X1 [K02157]
125049971: adenomatous polyposis coli protein-like isoform X1 [K02085]
CKIalpha (125054323): casein kinase I-like isoform X1 [K08957; EC 2.7.11.1]
pan (125057040): protein pangolin, isoforms A/H/I/S isoform X1 [K04491]
125052495: leucine zipper putative tumor suppressor 2 homolog isoform X1 [K26471]
CtBP (125054265): C-terminal-binding protein [K04496; EC 1.1.1.428]
Gro (125050105): protein groucho-like isoform X1 [K04497]
125050247: protein groucho-like isoform X1 [K04497]
p120ctn (125059090): catenin delta-2 isoform X1 [K23491]
nej (125059016): CREB-binding protein isoform X1 [K04498; EC 2.3.1.48]
pont (125056033): ruvB-like helicase 1 [K04499; EC 5.6.2.4]
Med (125054023): mothers against decapentaplegic homolog 4 isoform X1 [K04501]
Smox (125062389): mothers against decapentaplegic homolog 3 isoform X1 [K23605]
Tak1 (125063516): mitogen-activated protein kinase kinase kinase 7 [K04427; EC 2.7.11.25]
nmo (125054327): serine/threonine-protein kinase NLK isoform X1 [K04468; EC 2.7.11.24]
Myc (125048720): myc proto-oncogene protein [K04377]
Jra (125048584): transcription factor JunD [K04448]
cycD (125061606): G1/S-specific cyclin-D2-like [K10151]
125061402: G1/S-specific cyclin-D3-like [K10152]
Psn (125049336): presenilin-1 isoform X1 [K04505; EC 3.4.23.-]
Pka-C1 (125052544): cAMP-dependent protein kinase catalytic subunit 1 [K04345; EC 2.7.11.11]
125061431: cAMP-dependent protein kinase catalytic subunit alpha-like [K04345; EC 2.7.11.11]
125061433: cAMP-dependent protein kinase catalytic subunit alpha-like [K04345; EC 2.7.11.11]
125061434: cAMP-dependent protein kinase catalytic subunit beta-like [K04345; EC 2.7.11.11]
125050890: cAMP-dependent protein kinase catalytic subunit 1-like [K04345; EC 2.7.11.11]
125049987: E3 ubiquitin-protein ligase SIAH1A-like [K04506; EC 2.3.2.27]
125049172: E3 ubiquitin-protein ligase Siah1 isoform X1 [K04506; EC 2.3.2.27]
125060814: calcyclin-binding protein [K04507]
SkpA (125061479): S-phase kinase-associated protein 1 [K03094]
ebi (125061895): F-box-like/WD repeat-containing protein TBL1X [K04508]
125062450: F-box-like/WD repeat-containing protein ebi isoform X1 [K04508]
slmb (125058741): F-box/WD repeat-containing protein 11 isoform X1 [K03362]
Cul1 (125055159): cullin-1 [K03347]
Roc1a (125061084): RING-box protein 1A [K03868; EC 2.3.2.32]
Ror (125052191): tyrosine-protein kinase transmembrane receptor Ror [K05122; EC 2.7.10.1]
dnt (125059746): tyrosine-protein kinase Drl-like [K05128; EC 2.7.10.1]
Drl-2 (125060038): tyrosine-protein kinase Drl-like [K05128; EC 2.7.10.1]
Vang (125052289): vang-like protein 1 [K04510]
esn (125057091): protein prickle-like isoform X1 [K04511]
DAAM (125051636): disheveled-associated activator of morphogenesis 1 isoform X1 [K04512]
Rho1 (125058250): ras-like GTP-binding protein Rho1 isoform X1 [K04513]
RhoL (125061879): ras-like GTP-binding protein RhoL [K04392]
Mtl (125049293): ras-related C3 botulinum toxin substrate 1 [K04392]
Rac1 (125049346): ras-related protein Rac1 [K04392]
bsk (125060634): stress-activated protein kinase JNK isoform X1 [K04440; EC 2.7.11.24]
norpA (125052055): 1-phosphatidylinositol 4,5-bisphosphate phosphodiesterase isoform X1 [K05858; EC 3.1.4.11]
Plc21C (125052316): 1-phosphatidylinositol 4,5-bisphosphate phosphodiesterase classes I and II isoform X1 [K05858; EC 3.1.4.11]
CaMKII (125051404): calcium/calmodulin-dependent protein kinase type II alpha chain [K04515; EC 2.7.11.17]
Cna (125052936): serine/threonine-protein phosphatase 2B catalytic subunit 3-like [K04348; EC 3.1.3.16]
CanB (125060114): calcineurin subunit B type 2 isoform X1 [K06268]
Pkc53E (125048596): protein kinase C, brain isozyme [K02677; EC 2.7.11.13]

Name of this pathway: Wnt signaling pathway - Pieris napi (green-veined white)
KEGG pathway pnap04310
Class: Environmental Information Processing > Signal transduction

Wnt proteins are secreted morphogens that are required for basic developmental processes, such as cell-fate specification, progenitor-cell proliferation and the control of asymmetric cell division, in many different species and organs. There are at least three different Wnt pathways: the canonical pathway, the planar cell polarity (PCP) pathway and the Wnt/Ca2+ pathway. In the canonical Wnt pathway, the major effect of Wnt ligand binding to its receptor is the stabilization of cytoplasmic beta-catenin through inhibition of the bea-catenin degradation complex. Beta-catenin is then free to enter the nucleus and activate Wnt-regulated genes through its interaction with TCF (T-cell factor) family transcription factors and concomitant recruitment of coactivators. Planar cell polarity (PCP) signaling leads to the activation of the small GTPases RHOA (RAS homologue gene-family member A) and RAC1, which activate the stress kinase JNK (Jun N-terminal kinase) and ROCK (RHO-associated coiled-coil-containing protein kinase 1) and leads to remodelling of the cytoskeleton and changes in cell adhesion and motility. WNT-Ca2+ signalling is mediated through G proteins and phospholipases and leads to transient increases in cytoplasmic free calcium that subsequently activate the kinase PKC (protein kinase C) and CAMKII (calcium calmodulin mediated kinase II) and the phosphatase calcineurin.
